MapMan bin: Amino acid metabolism > amino acid racemization > PLP-independent amino acid racemase
Species: Zoysia japonica ssp. nagirizaki
Database: MapMan bin assignment (PLAZA 5.0)
Identifier: 4.3.2
Parent bin: Amino acid metabolism > amino acid racemization

Genes assigned to this bin (1):
- Zjn_sc00043.1.g02420.1.sm.mkhc
